# Tyrosine-protein kinase SYK with Phosphate (Tyrosine-protein kinase SYK, Syk, UniProt P48025)

Organism: Mus musculus
Cofactors: Phosphate
EC: 2.7.10.2

## Regulation
Tyrosine-protein kinase Lyn activates (+) Tyrosine-protein kinase SYK with Phosphate
Tyrosine-protein kinase SYK with Phosphate activates (+) B-cell linker protein with Phosphate
Tyrosine-protein kinase SYK with Phosphate activates (+) Proto-oncogene vav with Phosphate
Tyrosine-protein kinase SYK with Phosphate activates (+) SHC-transforming protein 1 with phosphorylation
Tyrosine-protein kinase SYK with Phosphate activates (+) Tyrosine-protein kinase BTK with Phosphate
Tyrosine-protein kinase SYK with Phosphate activates (+) 1-phosphatidylinositol 4,5-bisphosphate phosphodiesterase gamma-1 with phosphate

## Function
Non-receptor tyrosine kinase which mediates signal transduction downstream of a variety of transmembrane receptors including classical immunoreceptors like the B-cell receptor (BCR). Regulates several biological processes including innate and adaptive immunity, cell adhesion, osteoclast maturation, platelet activation and vascular development. Assembles into signaling complexes with activated receptors at the plasma membrane via interaction between its SH2 domains and the receptor tyrosine-phosphorylated ITAM domains. The association with the receptor can also be indirect and mediated by adapter proteins containing ITAM or partial hemITAM domains. The phosphorylation of the ITAM domains is generally mediated by SRC subfamily kinases upon engagement of the receptor. More rarely signal transduction via SYK could be ITAM-independent. Direct downstream effectors phosphorylated by SYK include VAV1, PLCG1, PI-3-kinase, LCP2 and BLNK. Initially identified as essential in B-cell receptor (BCR) signaling, it is necessary for the maturation of B-cells most probably at the pro-B to pre-B transition. Activated upon BCR engagement, it phosphorylates and activates BLNK an adapter linking the activated BCR to downstream signaling adapters and effectors. It also phosphorylates and activates PLCG1 and the PKC signaling pathway. It also phosphorylates BTK and regulates its activity in B-cell antigen receptor (BCR)-coupled signaling. In addition to its function downstream of BCR plays also a role in T-cell receptor signaling. Plays also a crucial role in the innate immune response to fungal, bacterial and viral pathogens. It is for instance activated by the membrane lectin CLEC7A. Upon stimulation by fungal proteins, CLEC7A together with SYK activates immune cells inducing the production of ROS. Also activates the inflammasome and NF-kappa-B-mediated transcription of chemokines and cytokines in presence of pathogens. Regulates neutrophil degranulation and phagocytosis through activation of the MAPK signaling cascade. Also mediates the activation of dendritic cells by cell necrosis stimuli. Also involved in mast cells activation. Involved in interleukin-3/IL3-mediated signaling pathway in basophils (PubMed:19098920). Also functions downstream of receptors mediating cell adhesion. Relays for instance, integrin-mediated neutrophils and macrophages activation and P-selectin receptor/SELPG-mediated recruitment of leukocytes to inflammatory loci. Plays also a role in non-immune processes. It is for instance involved in vascular development where it may regulate blood and lymphatic vascular separation. It is also required for osteoclast development and function. Functions in the activation of platelets by collagen, mediating PLCG2 phosphorylation and activation. May be coupled to the collagen receptor by the ITAM domain-containing FCER1G. Also activated by the membrane lectin CLEC1B that is required for activation of platelets by PDPN/podoplanin. Involved in platelet adhesion being activated by ITGB3 engaged by fibrinogen. Together with CEACAM20, enhances production of the cytokine CXCL8/IL-8 via the NFKB pathway and may thus have a role in the intestinal immune response (PubMed:26195794).